# Coenzyme metabolism > tetrahydrofolate metabolism > bifunctional dihydropterin diphosphokinase and dihydropteroate synthase

Organism: Allium sativum
Source: MapMan bin assignment (PLAZA 5.0)

Genes assigned to this bin (1):
- Asa6G00485

Identifier: 7.5.3
Parent bin: Coenzyme metabolism > tetrahydrofolate metabolism
